A KEGG organism pathway
Organism: Pituophis catenifer annectens (San Diego gophersnake) (Eukaryotes > Animals > Reptiles > Squamata)
The steps and any description are KEGG's general ones. This genome's genes are matched to them by orthology.

Reaction sequence 1
1. L-Tyrosine => 3-(4-Hydroxyphenyl)pyruvate. L-Tyrosine + 2-Oxoglutarate <=> 3-(4-Hydroxyphenyl)pyruvate + L-Glutamate (R00734, EC 2.6.1.1, 2.6.1.5). Catalysed by tyrosine aminotransferase: TAT (139323391); aspartate aminotransferase, cytoplasmic: GOT1 (139318114), GOT1L1 (139323156); aspartate aminotransferase, mitochondrial: GOT2 (139323754). Alternatively: L-Tyrosine + H2O + Oxygen <=> 3-(4-Hydroxyphenyl)pyruvate + Ammonia + Hydrogen peroxide (R00729, EC 1.4.3.2). Catalysed by L-amino-acid oxidase: 139310168, 139312161.
2. 3-(4-Hydroxyphenyl)pyruvate => Homogentisate. 3-(4-Hydroxyphenyl)pyruvate + Oxygen <=> Homogentisate + CO2 (R02521, EC 1.13.11.27). Catalysed by 4-hydroxyphenylpyruvate dioxygenase: HPD (139321870).
3. Homogentisate => 4-Maleylacetoacetate. Homogentisate + Oxygen <=> 4-Maleylacetoacetate (R02519, EC 1.13.11.5). Catalysed by homogentisate 1,2-dioxygenase: HGD (139310995).
4. 4-Maleylacetoacetate <=> 4-Fumarylacetoacetate (R03181, EC 5.2.1.2). Catalysed by maleylacetoacetate isomerase: GSTZ1 (139308048).
5. 4-Fumarylacetoacetate => Acetoacetate + Fumarate. Acetoacetate + Fumarate <=> 4-Fumarylacetoacetate + H2O (R01364, EC 3.7.1.2). Catalysed by fumarylacetoacetase: FAH (139324077).

Reaction sequence 2
1. L-Tyrosine => 3-Iodo-L-tyrosine. Hydroiodic acid + 3-Iodo-L-tyrosine <=> Iodine + L-Tyrosine (R03539, EC 1.11.1.8). Catalysed by thyroid peroxidase: TPO (139308717).
2. 3-Iodo-L-tyrosine => 3,5-Diiodo-L-tyrosine. Hydroiodic acid + 3,5-Diiodo-L-tyrosine <=> 3-Iodo-L-tyrosine + Iodine (R03973, EC 1.11.1.8). Catalysed by thyroid peroxidase: TPO.
3. 3,5-Diiodo-L-tyrosine => Triiodothyronine. 3-Iodo-L-tyrosine + 3,5-Diiodo-L-tyrosine + Hydrogen peroxide <=> Triiodothyronine + Dehydroalanine + 2 H2O (R03953, EC 1.11.1.8). Catalysed by thyroid peroxidase: TPO.
4. From the product of step 2: 3,5-Diiodo-L-tyrosine => Thyroxine. 2 3,5-Diiodo-L-tyrosine + Hydrogen peroxide <=> Thyroxine + Dehydroalanine + 2 H2O (R03208, EC 1.11.1.8). Catalysed by thyroid peroxidase: TPO.

Reaction sequence 3 (genes listed for only part of it)
1. L-Tyrosine => 3,4-Dihydroxy-L-phenylalanine. L-Tyrosine + Oxygen <=> 3,4-Dihydroxy-L-phenylalanine + H2O (R00731, EC 1.14.18.1). Catalysed by tyrosinase: TYR (139317089). Alternatively: Tetrahydrobiopterin + L-Tyrosine + Oxygen <=> 3,4-Dihydroxy-L-phenylalanine + Dihydrobiopterin + H2O (R01815, EC 1.14.16.2). Catalysed by tyrosine 3-monooxygenase: 139319848, TH (139327559).
2. 3,4-Dihydroxy-L-phenylalanine => Dopamine. Reaction R02080. No gene is listed for this step.
3. Dopamine => L-Noradrenaline. Dopamine + 2 Ascorbate + Oxygen <=> L-Noradrenaline + 2 Monodehydroascorbate + H2O (R02535, EC 1.14.17.1). Catalysed by dopamine beta-monooxygenase: DBH (139325731).
4. L-Noradrenaline => L-Adrenaline. Reaction R02533. No gene is listed for this step.

Further reactions
- 3,4-Dihydroxyphenylacetaldehyde => 3,4-Dihydroxyphenylacetate. 3,4-Dihydroxyphenylacetaldehyde + NAD+ + H2O <=> 3,4-Dihydroxyphenylacetate + NADH + H+ (R03300, EC 1.2.1.5). Catalysed by aldehyde dehydrogenase (NAD(P)+): 139327367.
- 3,4-Dihydroxyphenylacetate => Homovanillate. S-Adenosyl-L-methionine + 3,4-Dihydroxyphenylacetate <=> S-Adenosyl-L-homocysteine + Homovanillate (R03304, EC 2.1.1.6). Catalysed by catechol O-methyltransferase: TOMT (139316850), COMT (139321840).
- 3,4-Dihydroxyphenylacetaldehyde => 3,4-Dihydroxyphenylacetate. 3,4-Dihydroxyphenylacetaldehyde + NADP+ + H2O <=> 3,4-Dihydroxyphenylacetate + NADPH + H+ (R03302, EC 1.2.1.5). Catalysed by aldehyde dehydrogenase (NAD(P)+): 139327367.
- L-Dopachrome <=> 5,6-Dihydroxyindole-2-carboxylate (R03673, EC 5.3.3.12). Catalysed by dopachrome tautomerase: DCT (139316470).
- 5,6-Dihydroxyindole-2-carboxylate => 5,6-Indolequinone-2-carboxylic acid. 2 5,6-Dihydroxyindole-2-carboxylate + Oxygen <=> 2 5,6-Indolequinone-2-carboxylic acid + 2 H2O (R08965, EC 1.14.18.-). Catalysed by tyrosinase-related protein 1: TYRP1 (139311182).
- 5,6-Dihydroxyindole => Indole-5,6-quinone. 2 5,6-Dihydroxyindole + Oxygen <=> 2 Indole-5,6-quinone + 2 H2O (R04884, EC 1.14.18.1). Catalysed by tyrosinase: TYR.
- Tyramine => 4-Hydroxyphenylacetaldehyde. Tyramine + H2O + Oxygen <=> 4-Hydroxyphenylacetaldehyde + Ammonia + Hydrogen peroxide (R02382, EC 1.4.3.4). Catalysed by monoamine oxidase: 139316631.
- 4-Hydroxyphenylacetaldehyde <=> 4-Hydroxyphenylacetate. 4-Hydroxyphenylacetaldehyde + NAD+ + H2O <=> 4-Hydroxyphenylacetate + NADH + H+ (R02695, EC 1.2.1.5). Catalysed by aldehyde dehydrogenase (NAD(P)+): 139327367.
- 3-Fumarylpyruvate => Pyruvate + Fumarate. 3-Fumarylpyruvate + H2O <=> Fumarate + Pyruvate (R01085, EC 3.7.1.5). Catalysed by acylpyruvate hydrolase: FAHD1 (139325356).
- Gentisate aldehyde => 2,5-Dihydroxybenzoate. 2,5-Dihydroxybenzoate + Hydrogen peroxide <=> Gentisate aldehyde + Oxygen + H2O (R02657, EC 1.2.3.1). Catalysed by aldehyde oxidase: AOX1 (139309120).
- 4-Hydroxyphenylacetaldehyde <=> 4-Hydroxyphenylacetate. 4-Hydroxyphenylacetaldehyde + NADP+ + H2O <=> 4-Hydroxyphenylacetate + NADPH + H+ (R02697, EC 1.2.1.5). Catalysed by aldehyde dehydrogenase (NAD(P)+): 139327367.
- L-Tyrosine => Dopaquinone. 3,4-Dihydroxy-L-phenylalanine + L-Tyrosine + Oxygen <=> Dopaquinone + 3,4-Dihydroxy-L-phenylalanine + H2O (R02078, EC 1.14.18.1). Catalysed by tyrosinase: TYR.
- 3-(4-Hydroxyphenyl)pyruvate <=> 2-Hydroxy-3-(4-hydroxyphenyl)propenoate (R03342, EC 5.3.2.1). Catalysed by phenylpyruvate tautomerase: MIF (139321829).
- Dopamine => 3,4-Dihydroxyphenylacetaldehyde. Dopamine + H2O + Oxygen <=> 3,4-Dihydroxyphenylacetaldehyde + Ammonia + Hydrogen peroxide (R04300, EC 1.4.3.4). Catalysed by monoamine oxidase: 139316631.
- Dopamine => 3-Methoxytyramine. S-Adenosyl-L-methionine + Dopamine <=> S-Adenosyl-L-homocysteine + 3-Methoxytyramine (R04301, EC 2.1.1.6). Catalysed by catechol O-methyltransferase: TOMT, COMT.
- 3-Methoxytyramine => 3-Methoxy-4-hydroxyphenylacetaldehyde. 3-Methoxytyramine + H2O + Oxygen <=> 3-Methoxy-4-hydroxyphenylacetaldehyde + Hydrogen peroxide + Ammonia (R04890, EC 1.4.3.4). Catalysed by monoamine oxidase: 139316631.
- 3-Methoxy-4-hydroxyphenylacetaldehyde => Homovanillate. 3-Methoxy-4-hydroxyphenylacetaldehyde + NAD+ + H2O <=> Homovanillate + NADH + H+ (R04888, EC 1.2.1.5). Catalysed by aldehyde dehydrogenase (NAD(P)+): 139327367.
- 3-Methoxy-4-hydroxyphenylacetaldehyde => Homovanillate. 3-Methoxy-4-hydroxyphenylacetaldehyde + NADP+ + H2O <=> Homovanillate + NADPH + H+ (R04889, EC 1.2.1.5). Catalysed by aldehyde dehydrogenase (NAD(P)+): 139327367.
- L-Noradrenaline => 3,4-Dihydroxymandelaldehyde. L-Noradrenaline + H2O + Oxygen <=> 3,4-Dihydroxymandelaldehyde + Ammonia + Hydrogen peroxide (R02532, EC 1.4.3.4). Catalysed by monoamine oxidase: 139316631.
- 3,4-Dihydroxymandelaldehyde <=> 3,4-Dihydroxymandelate. 3,4-Dihydroxymandelaldehyde + NAD+ + H2O <=> 3,4-Dihydroxymandelate + NADH + H+ (R04882, EC 1.2.1.5). Catalysed by aldehyde dehydrogenase (NAD(P)+): 139327367.
- 3,4-Dihydroxymandelate <=> 3-Methoxy-4-hydroxymandelate. S-Adenosyl-L-methionine + 3,4-Dihydroxymandelate <=> S-Adenosyl-L-homocysteine + 3-Methoxy-4-hydroxymandelate (R04887, EC 2.1.1.6). Catalysed by catechol O-methyltransferase: TOMT, COMT.
- 3,4-Dihydroxymandelaldehyde <=> 3,4-Dihydroxymandelate. 3,4-Dihydroxymandelaldehyde + NADP+ + H2O <=> 3,4-Dihydroxymandelate + NADPH + H+ (R04883, EC 1.2.1.5). Catalysed by aldehyde dehydrogenase (NAD(P)+): 139327367.
- L-Noradrenaline => L-Normetanephrine. S-Adenosyl-L-methionine + L-Noradrenaline <=> S-Adenosyl-L-homocysteine + L-Normetanephrine (R02534, EC 2.1.1.6). Catalysed by catechol O-methyltransferase: TOMT, COMT.
- L-Normetanephrine => 3-Methoxy-4-hydroxyphenylglycolaldehyde. L-Normetanephrine + H2O + Oxygen <=> 3-Methoxy-4-hydroxyphenylglycolaldehyde + Ammonia + Hydrogen peroxide (R04893, EC 1.4.3.4). Catalysed by monoamine oxidase: 139316631.
- 3-Methoxy-4-hydroxyphenylglycolaldehyde => 3-Methoxy-4-hydroxymandelate. 3-Methoxy-4-hydroxyphenylglycolaldehyde + NAD+ + H2O <=> 3-Methoxy-4-hydroxymandelate + NADH + H+ (R04891, EC 1.2.1.5). Catalysed by aldehyde dehydrogenase (NAD(P)+): 139327367.
- 3-Methoxy-4-hydroxyphenylglycolaldehyde => 3-Methoxy-4-hydroxymandelate. 3-Methoxy-4-hydroxyphenylglycolaldehyde + NADP+ + H2O <=> 3-Methoxy-4-hydroxymandelate + NADPH + H+ (R04892, EC 1.2.1.5). Catalysed by aldehyde dehydrogenase (NAD(P)+): 139327367.
- L-Adrenaline => 3,4-Dihydroxymandelaldehyde. L-Adrenaline + H2O + Oxygen <=> 3,4-Dihydroxymandelaldehyde + Methylamine + Hydrogen peroxide (R02919, EC 1.4.3.4). Catalysed by monoamine oxidase: 139316631.
- L-Adrenaline => L-Metanephrine. S-Adenosyl-L-methionine + L-Adrenaline <=> S-Adenosyl-L-homocysteine + L-Metanephrine (R02920, EC 2.1.1.6). Catalysed by catechol O-methyltransferase: TOMT, COMT.
- L-Metanephrine => 3-Methoxy-4-hydroxyphenylglycolaldehyde. L-Metanephrine + H2O + Oxygen <=> 3-Methoxy-4-hydroxyphenylglycolaldehyde + Hydrogen peroxide + Methylamine (R04894, EC 1.4.3.4). Catalysed by monoamine oxidase: 139316631.
- 3,4-Dihydroxyphenylethyleneglycol <=> 3,4-Dihydroxymandelaldehyde. 3,4-Dihydroxyphenylethyleneglycol + NAD+ <=> 3,4-Dihydroxymandelaldehyde + NADH + H+ (R04880, EC 1.1.1.1). Catalysed by S-(hydroxymethyl)glutathione dehydrogenase / alcohol dehydrogenase: 139320056; alcohol dehydrogenase 1/7: 139320675, 139320678, 139320776.
- 3,4-Dihydroxyphenylethyleneglycol => 3-Methoxy-4-hydroxyphenylethyleneglycol. S-Adenosyl-L-methionine + 3,4-Dihydroxyphenylethyleneglycol <=> S-Adenosyl-L-homocysteine + 3-Methoxy-4-hydroxyphenylethyleneglycol (R04881, EC 2.1.1.6). Catalysed by catechol O-methyltransferase: TOMT, COMT.

This pathway is Tyrosine metabolism - Pituophis catenifer annectens (San Diego gophersnake).
KEGG pathway pcae00350
Class: Metabolism > Amino acid metabolism

Modules complete in this genome
- Thyroid hormone biosynthesis, tyrosine => triiodothyronine/thyroxine (M00043)
- Tyrosine degradation, tyrosine => homogentisate (M00044)
